Pathway: RNA degradation - Borrelia finlandensis
KEGG pathway bff03018
Organism: Borrelia finlandensis (Prokaryotes > Bacteria > Spirochaetota > Borreliella)
Genes are placed on KEGG's reference pathway by orthology. The organism may not use every step.
Class: Genetic Information Processing > Folding, sorting and degradation

[Genes]
  eno (QIA19_02190): phosphopyruvate hydratase [K01689; EC 4.2.1.11]
  pnp (QIA19_04600): polyribonucleotide nucleotidyltransferase [K00962; EC 2.7.7.8]
  rho (QIA19_01675): transcription termination factor Rho [K03628]
  rny (QIA19_03055): ribonuclease Y [K18682; EC 3.1.-.-]
  QIA19_04200: ATP-dependent 6-phosphofructokinase [K00850; EC 2.7.1.11]
  dnaK (QIA19_03120): molecular chaperone DnaK [K04043]
  groL (QIA19_03805): chaperonin GroEL [K04077; EC 5.6.1.7]
